UDP-alpha-D-glucuronate biosynthesis in Pedobacter ginsengisoli

Class: Nucleotide-sugar biosynthesis. Proteins placed by automatic annotation (unreviewed entries).

Sub-pathway: UDP-alpha-D-glucuronate from UDP-alpha-D-glucose
Step 1 of 1: UDP-glucose 6-dehydrogenase (EC 1.1.1.22). Genes: CPT03_15115 (A0A2D1U7W4)
  UDP-alpha-D-glucose + 2 NAD(+) + H2O = UDP-alpha-D-glucuronate + 2 NADH + 3 H(+) [RHEA:23596]
